# evm.TU.supercontig_4.210 targets

Organism: Carica papaya
Source: PlantRegMap
Method: promoter scan with the factor's binding motif, no further support

Genes with the motif in their promoter (322):
evm.TU.supercontig_37.99, evm.TU.supercontig_142.3, evm.TU.contig_43582, evm.TU.supercontig_6.383, evm.TU.supercontig_105.8, evm.TU.contig_40368, evm.TU.supercontig_216.6, evm.TU.supercontig_44.12, evm.TU.contig_33822, evm.TU.supercontig_81.131, evm.TU.supercontig_81.134, evm.TU.supercontig_6.107, evm.TU.supercontig_27.241, gevm.TU.contig_29936.1, evm.TU.supercontig_1305.1, evm.TU.supercontig_4.106, evm.TU.supercontig_5.99, evm.TU.supercontig_428.2, evm.TU.supercontig_23.10, evm.TU.supercontig_43.80, evm.TU.supercontig_175.23, evm.TU.supercontig_48.151, evm.TU.supercontig_370.4, evm.TU.supercontig_159.8, evm.TU.supercontig_150.33,
evm.TU.supercontig_1465.1, evm.TU.supercontig_7.243, evm.TU.supercontig_151.14, evm.TU.supercontig_245.13, evm.TU.supercontig_33.109, evm.TU.supercontig_12.24, evm.TU.supercontig_2.75, evm.TU.supercontig_115.3, evm.TU.supercontig_87.106, evm.TU.supercontig_2178.1, evm.TU.supercontig_8.126, evm.TU.supercontig_30.135, evm.TU.contig_42403, evm.TU.supercontig_85.131, evm.TU.supercontig_92.29, evm.TU.supercontig_100.24, evm.TU.supercontig_65.112, evm.TU.supercontig_113.44, evm.TU.contig_35504, evm.TU.supercontig_165.17, gevm.TU.contig_36520.1, evm.TU.supercontig_2.373, evm.TU.supercontig_415.1, evm.TU.supercontig_64.80, evm.TU.supercontig_92.65,
evm.TU.supercontig_40.20, evm.TU.supercontig_27.18, evm.TU.supercontig_18.78, evm.TU.supercontig_127.22, evm.TU.supercontig_750.2, evm.TU.supercontig_211.27, evm.TU.supercontig_231.3, evm.TU.supercontig_130.52, evm.TU.supercontig_149.2, evm.TU.supercontig_5907.1, evm.TU.supercontig_40.80, evm.TU.supercontig_2328.2, evm.TU.supercontig_17.185, evm.TU.supercontig_107.103, evm.TU.contig_33001, evm.TU.supercontig_152.45, evm.TU.supercontig_232.10, evm.TU.supercontig_92.30, evm.TU.supercontig_51.101, evm.TU.supercontig_6.78, evm.TU.supercontig_136.51, evm.TU.supercontig_37.123, evm.TU.supercontig_31.57, evm.TU.supercontig_46.102, evm.TU.supercontig_148.44,
evm.TU.supercontig_147.32, evm.TU.supercontig_3.156, evm.TU.supercontig_13.27, evm.TU.supercontig_39.119, evm.TU.supercontig_136.32, evm.TU.supercontig_10.22, evm.TU.supercontig_81.160, evm.TU.supercontig_19.140, evm.TU.supercontig_72.58, evm.TU.supercontig_5.261, gevm.TU.contig_30463.3, evm.TU.supercontig_200.2, evm.TU.supercontig_15.90, evm.TU.supercontig_9.211, evm.TU.supercontig_71.17, evm.TU.supercontig_258.8, evm.TU.supercontig_84.90, evm.TU.supercontig_317.3, evm.TU.supercontig_152.11, evm.TU.supercontig_113.62, evm.TU.supercontig_52.94, evm.TU.supercontig_25.145, evm.TU.supercontig_9.348, evm.TU.supercontig_101.4, evm.TU.supercontig_190.24,
evm.TU.supercontig_84.78, evm.TU.supercontig_115.2, evm.TU.supercontig_186.3, evm.TU.supercontig_51.107, evm.TU.supercontig_160.21, evm.TU.supercontig_124.52, evm.TU.supercontig_131.38, evm.TU.supercontig_2713.1, evm.TU.supercontig_157.25, evm.TU.supercontig_2.331, evm.TU.supercontig_106.113, evm.TU.supercontig_116.87, evm.TU.supercontig_1918.1, evm.TU.contig_44539, evm.TU.supercontig_209.8, evm.TU.supercontig_28.123, evm.TU.supercontig_277.5, evm.TU.contig_46547, evm.TU.supercontig_318.4, evm.TU.supercontig_64.164, evm.TU.supercontig_6.178, evm.TU.supercontig_23.39, evm.TU.supercontig_6.214, evm.TU.contig_38568, evm.TU.supercontig_151.45,
evm.TU.supercontig_12.278, evm.TU.supercontig_176.23, evm.TU.supercontig_151.15, evm.TU.supercontig_2.131, evm.TU.supercontig_47.1, evm.TU.supercontig_6.230, evm.TU.supercontig_3.384, evm.TU.supercontig_14.12, evm.TU.supercontig_0.123, evm.TU.supercontig_75.73, evm.TU.supercontig_277.4, evm.TU.supercontig_73.77, evm.TU.supercontig_113.61, evm.TU.supercontig_8.66, evm.TU.supercontig_36.172, evm.TU.supercontig_8.28, gevm.TU.contig_31068.3, evm.TU.supercontig_1.374, evm.TU.supercontig_99.12, evm.TU.supercontig_9.370, evm.TU.supercontig_0.40, evm.TU.supercontig_6.97, evm.TU.supercontig_81.143, evm.TU.supercontig_112.41, evm.TU.supercontig_3.77,
evm.TU.supercontig_20.159, evm.TU.supercontig_6.1, evm.TU.supercontig_196.9, evm.TU.supercontig_87.69, evm.TU.supercontig_123.52, evm.TU.supercontig_110.29, evm.TU.supercontig_247.4, evm.TU.supercontig_6.121, evm.TU.supercontig_8.100, evm.TU.supercontig_36.34, evm.TU.supercontig_13.249, evm.TU.supercontig_1.62, evm.TU.supercontig_112.14, evm.TU.supercontig_191.1, evm.TU.supercontig_62.109, evm.TU.supercontig_3593.1, evm.TU.supercontig_3.152, evm.TU.contig_36043, evm.TU.supercontig_55.104, evm.TU.contig_34487, evm.TU.supercontig_99.20, evm.TU.supercontig_1205.1, evm.TU.supercontig_27.140, evm.TU.contig_36032, evm.TU.supercontig_121.11,
evm.TU.supercontig_112.20, evm.TU.supercontig_94.79, evm.TU.supercontig_217.15, evm.TU.supercontig_150.43, evm.TU.supercontig_68.28, evm.TU.supercontig_17.113, evm.TU.supercontig_5.230, evm.TU.supercontig_36.33, evm.TU.supercontig_20.64, evm.TU.supercontig_85.16, evm.TU.supercontig_96.42, evm.TU.supercontig_58.119, evm.TU.supercontig_12.29, evm.TU.supercontig_8.29, evm.TU.contig_30749, gevm.TU.contig_30992.3, evm.TU.supercontig_166.19, evm.TU.contig_35493, evm.TU.supercontig_26.207, evm.TU.supercontig_3.431, gevm.TU.contig_36520.2, evm.TU.supercontig_65.64, evm.TU.supercontig_6.302, evm.TU.supercontig_84.43, evm.TU.supercontig_64.133,
evm.TU.supercontig_370.3, evm.TU.contig_37496, evm.TU.supercontig_146.21, evm.TU.supercontig_21.151, evm.TU.supercontig_128.15, evm.TU.supercontig_144.6, evm.TU.supercontig_72.38, evm.TU.supercontig_785.2, evm.TU.supercontig_106.89, evm.TU.supercontig_23.159, evm.TU.supercontig_29.126, evm.TU.supercontig_20.186, evm.TU.supercontig_85.45, evm.TU.supercontig_11.177, evm.TU.supercontig_8.116, evm.TU.supercontig_44.73, evm.TU.supercontig_50.24, evm.TU.supercontig_177.16, evm.TU.supercontig_19.167, evm.TU.contig_44148, evm.TU.supercontig_370.2, evm.TU.supercontig_970.1, evm.TU.supercontig_1663.1, evm.TU.supercontig_228.19, evm.TU.supercontig_126.2,
evm.TU.supercontig_58.121, evm.TU.supercontig_77.63, evm.TU.supercontig_45.30, evm.TU.supercontig_3.317, evm.TU.supercontig_62.34, evm.TU.supercontig_104.40, evm.TU.supercontig_5.166, evm.TU.supercontig_2.53, evm.TU.supercontig_3.440, evm.TU.supercontig_1.90, evm.TU.supercontig_205.20, evm.TU.supercontig_14.80, gevm.TU.contig_26005.2, evm.TU.supercontig_334.5, evm.TU.supercontig_52.74, evm.TU.supercontig_29.65, evm.TU.contig_43798, evm.TU.supercontig_1105.2, evm.TU.supercontig_591.2, evm.TU.supercontig_44.78, evm.TU.supercontig_471.5, evm.TU.contig_44850, evm.TU.supercontig_65.18, evm.TU.supercontig_1.212, evm.TU.supercontig_17.51,
evm.TU.supercontig_993.2, evm.TU.supercontig_131.87, evm.TU.supercontig_8.256, evm.TU.supercontig_0.22, evm.TU.supercontig_50.23, evm.TU.supercontig_37.170, evm.TU.supercontig_81.109, evm.TU.supercontig_245.1, evm.TU.supercontig_211.29, evm.TU.contig_31793, evm.TU.supercontig_12.144, evm.TU.contig_33526, evm.TU.supercontig_96.61, evm.TU.supercontig_2529.1, evm.TU.supercontig_18.207, evm.TU.supercontig_124.31, evm.TU.supercontig_147.17, evm.TU.supercontig_23.99, evm.TU.supercontig_18.21, evm.TU.supercontig_50.57, evm.TU.supercontig_15.64, evm.TU.supercontig_5.70, evm.TU.supercontig_36.101, evm.TU.supercontig_29.79, evm.TU.supercontig_132.58,
evm.TU.supercontig_397.7, evm.TU.supercontig_104.39, evm.TU.supercontig_151.39, evm.TU.supercontig_142.30, evm.TU.supercontig_252.17, evm.TU.contig_38719, evm.TU.supercontig_129.15, evm.TU.supercontig_66.28, evm.TU.supercontig_163.22, evm.TU.supercontig_7.190, evm.TU.supercontig_62.142, evm.TU.contig_47613, evm.TU.supercontig_87.76, evm.TU.contig_35439, evm.TU.supercontig_132.21, evm.TU.supercontig_3.19, evm.TU.supercontig_48.133, evm.TU.supercontig_49.103, evm.TU.supercontig_85.132, evm.TU.supercontig_161.2, evm.TU.supercontig_46.130, evm.TU.supercontig_50.106, evm.TU.supercontig_9.42, evm.TU.supercontig_106.87, evm.TU.supercontig_23.52,
evm.TU.supercontig_13.174, gevm.TU.contig_26005.1, evm.TU.supercontig_43.22, evm.TU.supercontig_46.154, evm.TU.supercontig_11.42, evm.TU.supercontig_170.51, evm.TU.supercontig_17.97, evm.TU.supercontig_37.212, evm.TU.supercontig_5.246, evm.TU.supercontig_3121.1, evm.TU.supercontig_75.63, evm.TU.supercontig_3.274, evm.TU.supercontig_7.265, evm.TU.supercontig_5185.2, evm.TU.supercontig_202.1, evm.TU.supercontig_23.171, evm.TU.supercontig_66.79, evm.TU.supercontig_1082.3, evm.TU.supercontig_19.111, gevm.TU.contig_31068.2, evm.TU.supercontig_152.52, evm.TU.supercontig_104.6
